Organism: Spiroplasma gladiatoris. Proteins placed by automatic annotation (unreviewed entries).

Sub-pathway: carbamoyl phosphate from bicarbonate
Step 1 of 1: carbamoyl-phosphate synthase (glutamine-hydrolyzing) (EC 6.3.5.5). Genes: carA (SGLAD_v1c05870, A0A4P7AJE4)
  hydrogencarbonate + L-glutamine + 2 ATP + H2O = carbamoyl phosphate + L-glutamate + 2 ADP + phosphate + 2 H(+) [RHEA:18633]
  L-glutamine + H2O = L-glutamate + NH4(+) [RHEA:15889]
Step 1 of 1: carbamoyl-phosphate synthase (glutamine-hydrolyzing) (EC 6.3.5.5); carbamoyl-phosphate synthase (ammonia) (EC 6.3.4.16). Genes: carB (SGLAD_v1c05860, A0A4P7AH76)
  hydrogencarbonate + L-glutamine + 2 ATP + H2O = carbamoyl phosphate + L-glutamate + 2 ADP + phosphate + 2 H(+) [RHEA:18633]
  hydrogencarbonate + NH4(+) + 2 ATP = carbamoyl phosphate + 2 ADP + phosphate + 2 H(+) [RHEA:18029]

Pathway: L-arginine biosynthesis (amino-acid biosynthesis) in Spiroplasma gladiatoris.
